Acetoin degradation in Virgisporangium aliadipatigenens

Class: Ketone degradation. Proteins placed by automatic annotation (unreviewed entries).

Other members. Genes: acuC (Val02_28500, A0A8J3YIL7)
